Mismatch repair - Acropora digitifera (stony coral)
KEGG pathway adf03430
Organism: Acropora digitifera (stony coral) (Eukaryotes > Animals > other Eumetazoa > Cnidarians)
The steps and any description are KEGG's general ones. This genome's genes are matched to them by orthology.
Class: Genetic Information Processing > Replication and repair

## Genes
  107358104: mismatch repair endonuclease PMS2-like [K10858]
  107347810: DNA mismatch repair protein Mlh1-like [K08734]
  107336223: DNA mismatch repair protein Msh6-like [K08737]
  107358065: DNA mismatch repair protein Msh6-like [K08737]
  107351410: DNA mismatch repair protein Msh2-like [K08735]
  107334329: DNA mismatch repair protein Msh3-like [K08736]
  107346583: DNA mismatch repair protein Mlh3-like [K08739]
  107344085: replication factor C subunit 1-like [K10754]
  107332606: replication factor C subunit 4-like [K10755]
  107348729: replication factor C subunit 2-like [K10755]
  107332751: replication factor C subunit 3-like [K10756]
  107339497: replication factor C subunit 5-like [K10756]
  107344478: replication factor C subunit 3-like [K10756]
  107357411: replication factor C subunit 5-like [K10756]
  107350006: proliferating cell nuclear antigen-like [K04802]
  107333198: exonuclease 1-like [K10746; EC 3.1.-.-]
  107346615: exonuclease 1-like [K10746; EC 3.1.-.-]
  107334494: replication protein A 70 kDa DNA-binding subunit-like [K07466]
  107332804: replication protein A 32 kDa subunit-A-like [K10739]
  107327631: replication protein A 14 kDa subunit-like [K10740]
  107346148: DNA polymerase delta catalytic subunit-like [K02327; EC 2.7.7.7]
  107330591: DNA polymerase delta subunit 2-like [K02328]
  107341449: DNA polymerase delta subunit 2-like [K02328]
  107335253: DNA polymerase delta subunit 3-like [K03504]
  107334507: DNA polymerase delta subunit 4-like [K03505]
